Organism: Alpinimonas psychrophila. Proteins placed by automatic annotation (unreviewed entries).

Sub-pathway: thiamine diphosphate from thiamine phosphate
Step 1 of 1: thiamine-phosphate kinase (EC 2.7.4.16). Genes: thiL (FB555_001082, A0A7W3JTI6)
  thiamine phosphate + ATP = thiamine diphosphate + ADP [RHEA:15913]

Pathway: thiamine diphosphate biosynthesis (cofactor biosynthesis) in Alpinimonas psychrophila.
